Organism: Thermus thermamylovorans. Proteins placed by automatic annotation (unreviewed entries).

Sub-pathway: sn-glycerol 3-phosphate from glycerol
Step 1 of 1: glycerol kinase (EC 2.7.1.30). Genes: glpK (ETP66_01705, A0A4Q9B5M4)
  glycerol + ATP = sn-glycerol 3-phosphate + ADP + H(+) [RHEA:21644]

Pathway: glycerol degradation via glycerol kinase pathway (polyol metabolism) in Thermus thermamylovorans.
